Haecon_GEMv0.2 (haecon-GEM): Fatty acid metabolism
Organism: Haemonchus contortus
18 reactions and 2 genes.

reaction | equation | compartment | EC | gene rule | PMID
MAR20016 | 2 H+ + NADH + palmitate -> H2O + hexadecanal + NAD+ | cytosol | 1.2.1.48 | V3C99_016653 | -
MAR20046 | H2O + NAD+ + hexadecenal -> 2 H+ + NADH + (E)-hexadec-2-enoate | endoplasmic reticulum | 1.2.1.3 | V3C99_016653 | -
MAR20047 | H2O + hexadecenal + NAD+ -> 2 H+ + NADH + (E)-hexadec-2-enoate | cytosol | 1.2.1.3 | V3C99_016653 | -
MAR20048 | 2 H+ + NADH + palmitate -> H2O + hexadecanal + NAD+ | endoplasmic reticulum | 1.2.1.48 | V3C99_016653 | -
MAR20049 | H2O + NAD+ + 22-oxodocosanoate -> 2 H+ + NADH + Docosanedioicacid | endoplasmic reticulum | - | V3C99_016653 | -
MAR20050 | H2O + NAD+ + 22-oxodocosanoate -> 2 H+ + NADH + Docosanedioicacid | cytosol | - | V3C99_016653 | -
MAR20051 | H2O + NAD+ + 2(S)-pristanal -> 2 H+ + NADH + pristanic acid | endoplasmic reticulum | - | V3C99_016653 | -
MAR20053 | H2O + NAD+ + octadecanal -> 2 H+ + NADH + stearate | endoplasmic reticulum | 1.2.1.48 | V3C99_016653 | -
MAR20054 | H2O + NAD+ + octadecanal -> 2 H+ + NADH + stearate | cytosol | 1.2.1.48 | V3C99_016653 | -
MAR20055 | 2 H+ + lauric acid + NADH -> H2O + NAD+ + dodecanal | endoplasmic reticulum | 1.2.1.3, 1.2.1.48, 1.2.1.5 | V3C99_016653 | -
MAR20056 | 2 H+ + lauric acid + NADH -> H2O + NAD+ + dodecanal | cytosol | 1.2.1.3, 1.2.1.48, 1.2.1.5 | V3C99_016653 | -
MAR20057 | H2O + NAD+ + decanal -> 2 H+ + NADH + decanoic acid | endoplasmic reticulum | 1.2.1.3, 1.2.1.48, 1.2.1.5 | V3C99_016653 | -
MAR20058 | H2O + NAD+ + decanal -> decanoic acid + 2 H+ + NADH | cytosol | 1.2.1.3, 1.2.1.48, 1.2.1.5 | V3C99_016653 | -
MAR20059 | H2O + NAD+ + tetradecanal -> 2 H+ + myristic acid + NADH | endoplasmic reticulum | 1.2.1.48, 1.2.1.5 | V3C99_016653 | -
MAR20060 | H2O + NAD+ + tetradecanal -> 2 H+ + myristic acid + NADH | cytosol | 1.2.1.48, 1.2.1.5 | V3C99_016653 | -
MAR20062 | H2O + NAD+ + heptanal -> 2 H+ + NADH + heptylic acid | endoplasmic reticulum | 1.2.1.3, 1.2.1.5 | V3C99_016653 | -
MAR20063 | H2O + NAD+ + heptanal -> 2 H+ + heptylic acid + NADH | cytosol | 1.2.1.3, 1.2.1.5 | V3C99_016653 | -
MAR20067 | NAD+ + all-trans-4-hydroxyretinol -> H+ + NADH + all-trans-4-hydroxyretinal | cytosol | 1.1.1.1 | V3C99_015227 | -